Cholesterol biosynthesis in Odontophorus gujanensis

Class: Steroid biosynthesis. Proteins placed by automatic annotation (unreviewed entries).

Member: diphosphomevalonate decarboxylase (EC 4.1.1.33). Genes: Mvd (ODOGUJ_R04246, A0A7K9Y9G4)
  (R)-5-diphosphomevalonate + ATP = isopentenyl diphosphate + ADP + CO2 + phosphate [RHEA:23732]
Member: 7-dehydrocholesterol reductase (EC 1.3.1.21). Genes: Dhcr7 (ODOGUJ_R03355, A0A7K9YJG5)
  cholesterol + NADP(+) = 7-dehydrocholesterol + NADPH + H(+) [RHEA:23984]
  7-dehydrodesmosterol + NADPH + H(+) = desmosterol + NADP(+) [RHEA:46740]
Member: Delta(14)-sterol reductase (EC 1.3.1.70). Genes: Lbr (ODOGUJ_R11533, A0A7K9Y633)
  5alpha-cholest-8,14-dien-3beta-ol + NADPH + H(+) = 5alpha-cholest-8-en-3beta-ol + NADP(+) [RHEA:46456]
  4,4-dimethyl-5alpha-cholesta-8,24-dien-3beta-ol + NADP(+) = 4,4-dimethyl-5alpha-cholesta-8,14,24-trien-3beta-ol + NADPH + H(+) [RHEA:18561]
  4,4-dimethyl-8,14-cholestadien-3beta-ol + NADPH + H(+) = 4,4-dimethyl-5alpha-cholest-8-en-3beta-ol + NADP(+) [RHEA:46812]
